Asparagine biosynthesis in endosymbiont of Bathymodiolus septemdierum Myojin knoll

Genome GCF_001547755.1 (Gammaproteobacteria); 1 of 2 orthologous groups present.

- AsnB, Asparagine synthetase B (glutamine-hydrolyzing) (COG0367; EC 6.3.5.4): BSEPE_RS05165 (WP_066044787.1, 586 aa)
  L-aspartate + L-glutamine + ATP + H2O = L-asparagine + L-glutamate + AMP + diphosphate + H(+)
Not found in this genome: AsnA (COG2502)
